Ethylene biosynthesis from methionine

Organism: Prunus avium
Source: Plant Reactome R-PAV-1119334; GO: ethylene biosynthetic process (GO:0009693)

Inferred computationally, by protein orthology, from the curated rice pathway; names of forms and residue numbers follow that pathway's proteins.

Parent pathway: Ethylene biosynthesis and signaling

Steps in order:

(1) Methionine adenosyltransferase
Inputs: L-Met + ATP + H2O
Outputs: AdoMet + Pi + PPi
Location: cytosol
Catalyst: Pav_sc0000491.1_g770.1.mk, methionine adenosyltransferase activity (EC 2.5.1.6)
Where:
  L-Met = L-methionine zwitterion
  AdoMet = S-adenosyl-L-methionine zwitterion
Follows, from another pathway: 5-methyltetrahydropteroyltriglutamate--homocysteine S-methyltransferase (in S-adenosyl-L-methionine cycle)
Followed by: step 2

(2) 1-aminocyclopropane-1-carboxylate synthase
Inputs: AdoMet
Outputs: 5'-methylthioadenosine + 1-aminocyclopropane-1-carboxylate
Location: cytosol
Catalyst: aminocyclopropane carboxylate synthetase, 1-aminocyclopropane-1-carboxylate synthase activity (EC 4.4.1.14)
Where:
  5'-methylthioadenosine = 5'-S-methyl-5'-thioadenosine
  1-aminocyclopropane-1-carboxylate = 1-aminocyclopropanecarboxylic acid
  aminocyclopropane carboxylate synthetase = any of LOC110751761, Pav_sc0000212.1_g1480.1.mk, Homologues of aminocyclopropane carboxylase synthase (LOC_OS03G51740.1)
  Homologues of aminocyclopropane carboxylase synthase (LOC_OS03G51740.1) = any of ACS11, LOC110745926
Followed by: step 3
Leads on, in another pathway, to: Methylthioadenosine nucleosidase (in Methionine salvage pathway)

(3) 1-aminocyclopropane-1-carboxylate oxidase
Inputs: 1-aminocyclopropane-1-carboxylate + AscH- + O2
Outputs: CO2 + H2O + L-dehydro-ascorbate + ethylene + HCN
Location: cytosol
Catalyst: Pav_sc0002206.1_g310.1.mk, 1-aminocyclopropane-1-carboxylate oxidase activity (EC 1.14.17.4)
Where:
  AscH- = L-ascorbate
  ethylene = ethene
  HCN = hydrogen cyanide

Members (6): ACS11, LOC110745926, LOC110751761, Pav_sc0000212.1_g1480.1.mk, Pav_sc0000491.1_g770.1.mk, Pav_sc0002206.1_g310.1.mk